CDP-diacylglycerol biosynthesis in Accipiter nisus

Class: Phospholipid metabolism. Proteins placed by automatic annotation (unreviewed entries).

Sub-pathway: CDP-diacylglycerol from sn-glycerol 3-phosphate
Step 1 of 3: glycerol-3-phosphate 1-O-acyltransferase (EC 2.3.1.15). Genes: ENSANIG00000017802.1 (A0A8B9NNB9)
  sn-glycerol 3-phosphate + an acyl-CoA = a 1-acyl-sn-glycero-3-phosphate + CoA [RHEA:15325]
  sn-glycerol 3-phosphate + hexadecanoyl-CoA = 1-hexadecanoyl-sn-glycero-3-phosphate + CoA [RHEA:35723]
  sn-glycerol 3-phosphate + (9Z)-octadecenoyl-CoA = 1-(9Z-octadecenoyl)-sn-glycero-3-phosphate + CoA [RHEA:37199]
  (9Z,12Z)-octadecadienoyl-CoA + sn-glycerol 3-phosphate = 1-(9Z,12Z)-octadecadienoyl-sn-glycero-3-phosphate + CoA [RHEA:37203]
  dodecanoyl-CoA + sn-glycerol 3-phosphate = 1-dodecanoyl-sn-glycerol 3-phosphate + CoA [RHEA:35727]
  sn-glycerol 3-phosphate + octadecanoyl-CoA = 1-octadecanoyl-sn-glycero-3-phosphate + CoA [RHEA:37195]
  1-acyl-sn-glycero-3-phospho-(1'-sn-glycerol) + an acyl-CoA = a 1,2-diacyl-sn-glycero-3-phospho-(1'-sn-glycerol) + CoA [RHEA:33203]
Step 3 of 3: phosphatidate cytidylyltransferase (EC 2.7.7.41). Genes: ENSANIG00000000637.1 (A0A8B9LYS0)
  a 1,2-diacyl-sn-glycero-3-phosphate + CTP + H(+) = a CDP-1,2-diacyl-sn-glycerol + diphosphate [RHEA:16229]
Step 3 of 3: phosphatidate cytidylyltransferase (EC 2.7.7.41). Genes: ENSANIG00000008021.1 (A0A8B9MQZ0)
  a 1,2-diacyl-sn-glycero-3-phosphate + CTP + H(+) = a CDP-1,2-diacyl-sn-glycerol + diphosphate [RHEA:16229]
  1-octadecanoyl-2-(5Z,8Z,11Z,14Z-eicosatetraenoyl)-sn-glycero-3-phosphate + CTP + H(+) = 1-octadecanoyl-2-(5Z,8Z,11Z,14Z-eicosatetraenoyl)-sn-glycero-3-cytidine-5'-diphosphate + diphosphate [RHEA:45648]
  1,2-di-(9Z,12Z-octadecadienoyl)-sn-glycero-3-phosphate + CTP + H(+) = 1,2-di-(9Z,12Z-octadecadienoyl)-sn-glycero-3-cytidine-5'-diphosphate + diphosphate [RHEA:45672]
  1-octadecanoyl-2-(9Z,12Z-octadecadienoyl)-sn-glycero-3-phosphate + CTP + H(+) = 1-octadecanoyl-2-(9Z,12Z-octadecadienoyl)-sn-glycero-3-cytidine-5'-diphosphate + diphosphate [RHEA:45660]
  1-hexadecanoyl-2-(5Z,8Z,11Z,14Z-eicosatetraenoyl)-sn-glycero-3-phosphate + CTP + H(+) = 1-hexadecanoyl-2-(5Z,8Z,11Z,14Z-eicosatetraenoyl)-sn-glycero-3-cytidine-5'-diphosphate + diphosphate [RHEA:45652]
  1,2-di-(5Z,8Z,11Z,14Z)-eicosatetraenoyl-sn-glycero-3-phosphate + CTP + H(+) = 1,2-di-(5Z,8Z,11Z,14Z-eicosatetraenoyl)-sn-glycero-3-cytidine-5'-diphosphate + diphosphate [RHEA:45656]
  1-octadecanoyl-2-(4Z,7Z,10Z,13Z,16Z,19Z-docosahexaenoyl)-sn-glycero-3-phosphate + CTP + H(+) = 1-octadecanoyl-2-(4Z,7Z,10Z,13Z,16Z,19Z-docosahexaenoyl)-sn-glycero-3-cytidine-5'-diphosphate + diphosphate [RHEA:45668]
  1,2-di-(9Z-octadecenoyl)-sn-glycero-3-phosphate + CTP + H(+) = 1,2-di-(9Z-octadecenoyl)-sn-glycero-3-cytidine-5'-diphosphate + diphosphate [RHEA:45676]
  1-octadecanoyl-2-(9Z-octadecenoyl)-sn-glycero-3-phosphate + CTP + H(+) = 1-octadecanoyl-2-(9Z-octadecenoyl)-sn-glycero-3-cytidine-5'-diphosphate + diphosphate [RHEA:45664]
Step 3 of 3: phosphatidate cytidylyltransferase (EC 2.7.7.41). Genes: ENSANIG00000011223.1 (A0A8B9NAX3)
  a 1,2-diacyl-sn-glycero-3-phosphate + CTP + H(+) = a CDP-1,2-diacyl-sn-glycerol + diphosphate [RHEA:16229]
  1-hexadecanoyl-2-(5Z,8Z,11Z,14Z-eicosatetraenoyl)-sn-glycero-3-phosphate + CTP + H(+) = 1-hexadecanoyl-2-(5Z,8Z,11Z,14Z-eicosatetraenoyl)-sn-glycero-3-cytidine-5'-diphosphate + diphosphate [RHEA:45652]
  1,2-di-(9Z-octadecenoyl)-sn-glycero-3-phosphate + CTP + H(+) = 1,2-di-(9Z-octadecenoyl)-sn-glycero-3-cytidine-5'-diphosphate + diphosphate [RHEA:45676]
  1-octadecanoyl-2-(4Z,7Z,10Z,13Z,16Z,19Z-docosahexaenoyl)-sn-glycero-3-phosphate + CTP + H(+) = 1-octadecanoyl-2-(4Z,7Z,10Z,13Z,16Z,19Z-docosahexaenoyl)-sn-glycero-3-cytidine-5'-diphosphate + diphosphate [RHEA:45668]
  1,2-di-(5Z,8Z,11Z,14Z)-eicosatetraenoyl-sn-glycero-3-phosphate + CTP + H(+) = 1,2-di-(5Z,8Z,11Z,14Z-eicosatetraenoyl)-sn-glycero-3-cytidine-5'-diphosphate + diphosphate [RHEA:45656]
  1-octadecanoyl-2-(9Z-octadecenoyl)-sn-glycero-3-phosphate + CTP + H(+) = 1-octadecanoyl-2-(9Z-octadecenoyl)-sn-glycero-3-cytidine-5'-diphosphate + diphosphate [RHEA:45664]
  1-octadecanoyl-2-(9Z,12Z-octadecadienoyl)-sn-glycero-3-phosphate + CTP + H(+) = 1-octadecanoyl-2-(9Z,12Z-octadecadienoyl)-sn-glycero-3-cytidine-5'-diphosphate + diphosphate [RHEA:45660]
  1-octadecanoyl-2-(5Z,8Z,11Z,14Z-eicosatetraenoyl)-sn-glycero-3-phosphate + CTP + H(+) = 1-octadecanoyl-2-(5Z,8Z,11Z,14Z-eicosatetraenoyl)-sn-glycero-3-cytidine-5'-diphosphate + diphosphate [RHEA:45648]
  1,2-di-(9Z,12Z-octadecadienoyl)-sn-glycero-3-phosphate + CTP + H(+) = 1,2-di-(9Z,12Z-octadecadienoyl)-sn-glycero-3-cytidine-5'-diphosphate + diphosphate [RHEA:45672]
